RNA processing > RNA splicing > U2-type-intron-specific major spliceosome > U2 small nuclear ribonucleoprotein particle (snRNP) > splicing factor 3A complex > SF3A1 component
Galdieria sulphuraria, MapMan bin assignment (Mercator4 X4, Ensembl Plants 39)

Identifier: 16.4.1.2.3.1
Parent bin: RNA processing > RNA splicing > U2-type-intron-specific major spliceosome > U2 small nuclear ribonucleoprotein particle (snRNP) > splicing factor 3A complex

Genes assigned to this bin (1):
- Gasu_46250 (splicing factor 3A subunit 1)
